Fatty acids biosynthesis in Algibacter luteus HNIBRBA226

Genome GCF_030344935.1 (Bacteroidota); 15 of 15 orthologous groups present.

- AccA, Acetyl-CoA carboxylase alpha subunit (COG0825; EC 6.4.1.2): O5O44_RS06720 (WP_019388174.1, 317 aa)
- AccB, Biotin carboxyl carrier protein (COG0511): O5O44_RS01160 (WP_289195395.1, 161 aa)
- AccC, Biotin carboxylase (COG0439; EC 6.3.4.14): O5O44_RS09710 (WP_289194177.1, 431 aa)
- AccD, Acetyl-CoA carboxylase beta subunit (COG0777; EC 6.4.1.2): O5O44_RS13435 (WP_019387901.1, 285 aa)
- FabD, Malonyl CoA-acyl carrier protein transacylase (COG0331; EC 2.3.1.39): O5O44_RS15975 (WP_289195191.1, 297 aa)
- FabH, 3-oxoacyl-[acyl-carrier-protein] synthase III (COG0332; EC 2.3.1.41;EC 2.3.1.180): O5O44_RS01165 (WP_289195396.1, 333 aa), O5O44_RS03935 (WP_289195820.1, 352 aa), O5O44_RS12455 (WP_026010026.1, 334 aa)
- FabG, 3-oxoacyl-[acyl-carrier-protein] reductase (COG1028; EC 1.1.1.100): O5O44_RS04720 (WP_289195930.1, 275 aa), O5O44_RS04740 (WP_289195934.1, 264 aa), O5O44_RS05170 (WP_019386995.1, 701 aa), O5O44_RS07310 (WP_289196349.1, 254 aa), O5O44_RS09295 (WP_289194102.1, 267 aa), O5O44_RS09500 (WP_289194138.1, 248 aa), O5O44_RS09705 (WP_289194176.1, 256 aa), O5O44_RS09725 (WP_289194180.1, 248 aa), O5O44_RS11985 (WP_289194560.1, 227 aa), O5O44_RS13195 (WP_289194736.1, 260 aa)
- FabA, 3-hydroxymyristoyl/3-hydroxydecanoyl-[acyl carrier protein] dehydratase (COG0764; EC 4.2.1.59): O5O44_RS09525 (WP_289194141.1, 468 aa)
- FabI, Enoyl-[acyl-carrier-protein] reductase (COG0623; EC 1.3.1.9): O5O44_RS07820 (WP_019386596.1, 271 aa)
- FabB, 3-oxoacyl-[acyl-carrier-protein] synthase (COG0304; EC 2.3.1.41): O5O44_RS00900 (WP_019386858.1, 416 aa)
- PaaJ, Acetyl-CoA acetyltransferase (COG0183; EC 2.3.1.9): O5O44_RS05560 (WP_289196075.1, 396 aa), O5O44_RS11260 (WP_289194445.1, 392 aa)
- FadB, 3-hydroxyacyl-CoA dehydrogenase (COG1250; EC 1.1.1.35): O5O44_RS05565 (WP_289196076.1, 802 aa), O5O44_RS08025 (WP_289193851.1, 296 aa)
- CaiD, Enoyl-CoA hydratase/carnithine racemase (COG1024; EC 4.2.1.17;EC 4.2.1.149): O5O44_RS02060 (WP_289195539.1, 260 aa), O5O44_RS05565 (WP_289196076.1, 802 aa), O5O44_RS13960 (WP_289194848.1, 250 aa)
- CaiA, Acyl-CoA dehydrogenase (COG1960; EC 1.3.99.-): O5O44_RS03205 (WP_289195707.1, 392 aa), O5O44_RS03775 (WP_289195796.1, 380 aa), O5O44_RS05555 (WP_019387076.1, 600 aa), O5O44_RS09330 (WP_289194109.1, 398 aa), O5O44_RS10395 (WP_289194295.1, 383 aa), O5O44_RS12655 (WP_289194652.1, 389 aa)
- AcpP, Acyl carrier protein (COG0236): O5O44_RS09755 (WP_019388724.1, 82 aa)
